Menaquinone biosynthesis in Neotabrizicola shimadae

Class: Quinol/quinone metabolism. Proteins placed by automatic annotation (unreviewed entries).

Sub-pathway: menaquinol from 1,4-dihydroxy-2-naphthoate
Step 2 of 2: demethylmenaquinone methyltransferase (EC 2.1.1.163); 2-methoxy-6-polyprenyl-1,4-benzoquinol methylase (EC 2.1.1.201). Genes: ubiE (JO391_20140, A0A8G0ZTU0)
  a 2-demethylmenaquinol + S-adenosyl-L-methionine = a menaquinol + S-adenosyl-L-homocysteine + H(+) [RHEA:42640]
  a 2-methoxy-6-(all-trans-polyprenyl)benzene-1,4-diol + S-adenosyl-L-methionine = a 5-methoxy-2-methyl-3-(all-trans-polyprenyl)benzene-1,4-diol + S-adenosyl-L-homocysteine + H(+) [RHEA:28286]

Not placed at a step:
Other members. Genes: menC (JO391_16735, A0A8G0ZSR7)
